A KEGG organism pathway
Organism: Pyrobaculum oguniense (Prokaryotes > Archaea > Thermoproteota > Pyrobaculum)
Derived from the reference map by orthology, which does not show that the pathway is active here.

Reactions:
- Nitric oxide => Nitrous oxide. 2 Nitric oxide + 2 Ferrocytochrome c + 2 H+ <=> Nitrous oxide + 2 Ferricytochrome c + H2O (R00294, EC 1.7.2.5). Catalysed by nitric oxide reductase subunit B: Pogu_1845.
- Nitrate <=> Nitrite. Nitrite + Acceptor + H2O <=> Nitrate + Reduced acceptor (R00798, EC 1.7.99.-). Catalysed by nitrate reductase / nitrite oxidoreductase, alpha subunit: Pogu_1849; nitrate reductase / nitrite oxidoreductase, beta subunit: Pogu_1850.
- Nitrate => Nitrite. Nitrate + Hydroquinone <=> Nitrite + Quinone + H2O (R09497, EC 1.7.5.1). Catalysed by nitrate reductase / nitrite oxidoreductase, alpha subunit: Pogu_1849; nitrate reductase / nitrite oxidoreductase, beta subunit: Pogu_1850.
- Carbamoyl phosphate => Carbamate. ATP + Carbamate <=> ADP + Carbamoyl phosphate (R01395, EC 2.7.2.2). Catalysed by carbamate kinase: Pogu_1697.
- Ammonia => L-Glutamine. ATP + L-Glutamate + Ammonia <=> ADP + Orthophosphate + L-Glutamine (R00253, EC 6.3.1.2). Catalysed by glutamine synthetase: Pogu_1175.
- L-Glutamate <=> Ammonia. L-Glutamate + NAD+ + H2O <=> 2-Oxoglutarate + Ammonia + NADH + H+ (R00243, EC 1.4.1.2). Catalysed by glutamate dehydrogenase: Pogu_0059, Pogu_0259.
- L-Glutamate <=> Ammonia. L-Glutamate + NADP+ + H2O <=> 2-Oxoglutarate + Ammonia + NADPH + H+ (R00248, EC 1.4.1.13). Catalysed by glutamate synthase (NADPH) small chain: Pogu_0849.
- L-Glutamine => L-Glutamate. 2 L-Glutamate + NADP+ <=> L-Glutamine + 2-Oxoglutarate + NADPH + H+ (R00114, EC 1.4.1.13). Catalysed by glutamate synthase (NADPH) small chain: Pogu_0849.
- CO2 => HCO3-. HCO3- + H+ <=> CO2 + H2O (R10092, EC 4.2.1.1). Catalysed by carbonic anhydrase: Pogu_0755.

The pathway described above: Nitrogen metabolism - Pyrobaculum oguniense
KEGG pathway pog00910
Class: Metabolism > Energy metabolism
